# Protein biosynthesis > organelle machinery > plastidial ribosome > plastidial ribosome-associated proteins > ribosome biogenesis GTPase (RgbA)

Organism: Oryza brachyantha
Source: MapMan bin assignment (PLAZA 5.0)

Genes assigned to this bin (1):
- LOC102716689 (DAR GTPase 3, chloroplastic)

Identifier: 17.7.2.3.7
Parent bin: Protein biosynthesis > organelle machinery > plastidial ribosome > plastidial ribosome-associated proteins
